Fkbp11
Organism: Mus musculus (translated from human by orthology)
Identifier: Q9D1M7
Protein name: Peptidyl-prolyl cis-trans isomerase FKBP11

Regulation collected from pathway and interaction resources:
- Myc (Myc proto-oncogene protein) activates Fkbp11 [SPIKE; PMID 17093053]